AMP biosynthesis via de novo pathway in Rhodopila globiformis

Class: Purine metabolism. Proteins placed by automatic annotation (unreviewed entries).

Sub-pathway: AMP from IMP
Step 1 of 2: adenylosuccinate synthase (EC 6.3.4.4). Genes: purA (CCS01_25105, A0A2S6N0I2)
  IMP + L-aspartate + GTP = N(6)-(1,2-dicarboxyethyl)-AMP + GDP + phosphate + 2 H(+) [RHEA:15753]
Step 2 of 2: adenylosuccinate lyase (EC 4.3.2.2). Genes: CCS01_18395 (A0A2S6N8K5)
  N(6)-(1,2-dicarboxyethyl)-AMP = fumarate + AMP [RHEA:16853]
  (2S)-2-[5-amino-1-(5-phospho-beta-D-ribosyl)imidazole-4-carboxamido]succinate = 5-amino-1-(5-phospho-beta-D-ribosyl)imidazole-4-carboxamide + fumarate [RHEA:23920]
